Organism: Acrocephalus arundinaceus. Proteins placed by automatic annotation (unreviewed entries).

Member: phosphatidylinositol-4,5-bisphosphate 3-kinase (EC 2.7.1.153); non-specific serine/threonine protein kinase (EC 2.7.11.1); phosphatidylinositol 3-kinase (EC 2.7.1.137); phosphatidylinositol-4-phosphate 3-kinase (EC 2.7.1.154). Genes: Pik3cg (ACRARU_R03200, A0A7K7P0I3)
  a 1,2-diacyl-sn-glycero-3-phospho-(1D-myo-inositol-4,5-bisphosphate) + ATP = a 1,2-diacyl-sn-glycero-3-phospho-(1D-myo-inositol-3,4,5-trisphosphate) + ADP + H(+) [RHEA:21292]
  L-seryl-[protein] + ATP = O-phospho-L-seryl-[protein] + ADP + H(+) [RHEA:17989]
  a 1,2-diacyl-sn-glycero-3-phospho-(1D-myo-inositol) + ATP = a 1,2-diacyl-sn-glycero-3-phospho-(1D-myo-inositol-3-phosphate) + ADP + H(+) [RHEA:12709]
  a 1,2-diacyl-sn-glycero-3-phospho-(1D-myo-inositol 4-phosphate) + ATP = a 1,2-diacyl-sn-glycero-3-phospho-(1D-myo-inositol-3,4-bisphosphate) + ADP + H(+) [RHEA:18373]
Member: phosphatidylinositol-4,5-bisphosphate 3-kinase (EC 2.7.1.153); non-specific serine/threonine protein kinase (EC 2.7.11.1). Genes: Pik3cb (ACRARU_R09050, A0A7K7PC98)
  a 1,2-diacyl-sn-glycero-3-phospho-(1D-myo-inositol-4,5-bisphosphate) + ATP = a 1,2-diacyl-sn-glycero-3-phospho-(1D-myo-inositol-3,4,5-trisphosphate) + ADP + H(+) [RHEA:21292]
  L-seryl-[protein] + ATP = O-phospho-L-seryl-[protein] + ADP + H(+) [RHEA:17989]
  1-octadecanoyl-2-(5Z,8Z,11Z,14Z)-eicosatetraenoyl-sn-glycero-3-phospho-1D-myo-inositol 4,5-bisphosphate + ATP = 1-octadecanoyl-2-(5Z,8Z,11Z,14Z-eicosatetraenoyl)-sn-glycero-3-phospho-(1D-myo-inositol 3,4,5-triphosphate) + ADP + H(+) [RHEA:43396]

Pathway: phosphatidylinositol phosphate biosynthesis (phospholipid metabolism) in Acrocephalus arundinaceus.
